# RNA biosynthesis > organelle machinery > RNA polymerase activities > plastid-encoded RNA polymerase (PEP) complex > regulatory co-factor components > component TAC5

Organism: Physcomitrium patens
Source: MapMan bin assignment (MapMan store resource 542)

Genes assigned to this bin (1):
- pp3c19_7640v3.1

Identifier: 15.6.1.2.3.1
Parent bin: RNA biosynthesis > organelle machinery > RNA polymerase activities > plastid-encoded RNA polymerase (PEP) complex > regulatory co-factor components
